A KEGG organism pathway
Organism: Sphingomonas daechungensis (Prokaryotes > Bacteria > Alphaproteobacteria > Sphingomonas)
The steps and any description are KEGG's general ones. This genome's genes are matched to them by orthology.
Only part of this genome's gene assignments is listed here.

## Reactions
* Acetyl-CoA <=> Acetoacetyl-CoA. 2 Acetyl-CoA <=> CoA + Acetoacetyl-CoA (R00238, EC 2.3.1.9). Catalysed by acetyl-CoA C-acetyltransferase: H9L15_12515, H9L15_13140.
* Acetoacetate <=> (R)-3-Hydroxybutanoate. (R)-3-Hydroxybutanoate + NAD+ <=> Acetoacetate + NADH + H+ (R01361, EC 1.1.1.30). Catalysed by 3-hydroxybutyrate dehydrogenase: H9L15_00840, H9L15_04285.
* Succinate semialdehyde => Succinate. Succinate semialdehyde + NAD+ + H2O <=> Succinate + NADH + H+ (R00713, EC 1.2.1.16). Catalysed by succinate-semialdehyde dehydrogenase / glutarate-semialdehyde dehydrogenase: H9L15_13875.
* Succinate semialdehyde => Succinate. Succinate semialdehyde + NADP+ + H2O <=> Succinate + NADPH + H+ (R00714, EC 1.2.1.16, 1.2.1.79). Catalysed by succinate-semialdehyde dehydrogenase / glutarate-semialdehyde dehydrogenase: H9L15_13875.
* Acetoacetate <=> Acetoacetyl-CoA. Succinyl-CoA + Acetoacetate <=> Succinate + Acetoacetyl-CoA (R00410, EC 2.8.3.5). Catalysed by 3-oxoacid CoA-transferase subunit A: H9L15_09750, H9L15_13855; 3-oxoacid CoA-transferase subunit B: H9L15_13850.
* Succinate <=> Fumarate. Quinone + Succinate <=> Hydroquinone + Fumarate (R02164, EC 1.3.5.1). Catalysed by succinate dehydrogenase flavoprotein subunit: H9L15_04015; succinate dehydrogenase iron-sulfur subunit: H9L15_02790; succinate dehydrogenase cytochrome b subunit: sdhC (H9L15_04025); succinate dehydrogenase membrane anchor subunit: sdhD (H9L15_04020).
* Pyruvate => (S)-2-Acetolactate. (S)-2-Acetolactate + CO2 <=> 2 Pyruvate (R00226, EC 2.2.1.6). Catalysed by acetolactate synthase I/II/III large subunit: H9L15_01025, H9L15_13885; acetolactate synthase II small subunit: H9L15_01030.
* Pyruvate => Acetyl-CoA. 2 Reduced ferredoxin + Acetyl-CoA + CO2 + 2 H+ <=> 2 Oxidized ferredoxin + Pyruvate + CoA (R01196, EC 1.2.7.11). Catalysed by 2-oxoglutarate/2-oxoacid ferredoxin oxidoreductase subunit alpha: H9L15_01955; 2-oxoglutarate/2-oxoacid ferredoxin oxidoreductase subunit beta: H9L15_01950.
* Crotonoyl-CoA <=> (S)-3-Hydroxybutanoyl-CoA. (S)-3-Hydroxybutanoyl-CoA <=> Crotonoyl-CoA + H2O (R03026, EC 4.2.1.17). Catalysed by enoyl-CoA hydratase: H9L15_07915.
* (R)-3-Hydroxybutanoyl-CoA <=> Acetoacetyl-CoA. (R)-3-Hydroxybutanoyl-CoA + NADP+ <=> Acetoacetyl-CoA + NADPH + H+ (R01977, EC 1.1.1.36). Catalysed by acetoacetyl-CoA reductase: phbB (H9L15_07600).
* (R)-3-Hydroxybutanoyl-CoA <=> Poly-beta-hydroxybutyrate. n (R)-3-Hydroxybutanoyl-CoA <=> Poly-beta-hydroxybutyrate + n CoA (R04254, EC 2.3.1.304). Catalysed by poly[(R)-3-hydroxyalkanoate] polymerase subunit PhaC: H9L15_12565, phaC (H9L15_16335).
* Poly-beta-hydroxybutyrate <=> (R)-3-((R)-3-Hydroxybutanoyloxy)butanoate. Poly-beta-hydroxybutyrate + H2O <=> Poly[(R)-3-hydroxybutanoate]x + (R)-3-((R)-3-Hydroxybutanoyloxy)butanoate (R05118, EC 3.1.1.75). Catalysed by poly(3-hydroxybutyrate) depolymerase: H9L15_12540.

The pathway described above: Butanoate metabolism - Sphingomonas daechungensis
KEGG pathway sdh00650
Class: Metabolism > Carbohydrate metabolism
